FAD biosynthesis in Paenibacillus xerothermodurans

Class: Cofactor biosynthesis. Proteins placed by automatic annotation (unreviewed entries).

Sub-pathway: FAD from FMN
Step 1 of 1: FAD synthase (EC 2.7.7.2); riboflavin kinase (EC 2.7.1.26). Genes: CBW46_001080 (A0A2W1ND32)
  FMN + ATP + H(+) = FAD + diphosphate [RHEA:17237]
  riboflavin + ATP = FMN + ADP + H(+) [RHEA:14357]
